Organism: Colletotrichum tanaceti. Proteins placed by automatic annotation (unreviewed entries).

Member: succinate-semialdehyde dehydrogenase (NAD(+)) (EC 1.2.1.24); succinate-semialdehyde dehydrogenase [NAD(P)(+)] (EC 1.2.1.16); succinate-semialdehyde dehydrogenase (NADP(+)) (EC 1.2.1.79). Genes: CTA1_4595 (A0A4U6XEZ1)
  succinate semialdehyde + NAD(+) + H2O = succinate + NADH + 2 H(+) [RHEA:13217]
  succinate semialdehyde + NADP(+) + H2O = succinate + NADPH + 2 H(+) [RHEA:13213]

Pathway: 4-aminobutanoate degradation (amino-acid degradation) in Colletotrichum tanaceti.
